Glutamine biosynthesis in Nitratifractor salsuginis DSM 16511

Genome GCF_000186245.1 (Campylobacterota); 6 of 6 orthologous groups present.

- GdhA, Glutamate dehydrogenase (COG0334; EC 1.4.1.2;EC 1.4.1.4): NITSA_RS09675 (WP_013554850.1, 453 aa)
- GlnA, Glutamine synthetase (COG0174; EC 6.3.1.2): NITSA_RS03495 (WP_013553649.1, 476 aa)
- GltB1, Glutamate synthase domain 1 (COG0067; EC 1.4.1.13): NITSA_RS07355 (WP_013554389.1, 1475 aa)
- GltB2, Glutamate synthase domain 2 (COG0069; EC 1.4.1.13): NITSA_RS07355 (WP_013554389.1, 1475 aa)
- GltB3, Glutamate synthase domain 3 (COG0070; EC 1.4.1.13): NITSA_RS07355 (WP_013554389.1, 1475 aa)
- GltD, NADPH-dependent glutamate synthase small chain (COG0493; EC 1.4.1.13): NITSA_RS00855 (WP_013553132.1, 670 aa), NITSA_RS07350 (WP_013554388.1, 462 aa)
